# RNA biosynthesis > RNA polymerase II-dependent transcription > transcription termination > R-loop removal > R-loop reader protein (ALBA1/2)

Organism: Lactuca sativa
Source: MapMan bin assignment (PLAZA 5.0)

Genes assigned to this bin (4):
Lsat_1_v5_gn_3_122761, Lsat_1_v5_gn_5_131341, Lsat_1_v5_gn_5_37441, Lsat_1_v5_gn_7_45641

Identifier: 15.3.6.2.1
Parent bin: RNA biosynthesis > RNA polymerase II-dependent transcription > transcription termination > R-loop removal
